Amino acid metabolism > biosynthesis > glutamate family > glutamate-derived amino acids > ornithine > N-acetylglutamate kinase
Ostreococcus lucimarinus, MapMan bin assignment (Mercator4 X4, Ensembl Plants 39)

Identifier: 4.1.1.1.1.2
Parent bin: Amino acid metabolism > biosynthesis > glutamate family > glutamate-derived amino acids > ornithine

Genes assigned to this bin (1):
- OSTLU_52011 (hypothetical protein)
